A KEGG organism pathway
Organism: Oceanihabitans sp. IOP_32 (Prokaryotes > Bacteria > Bacteroidota > Oceanihabitans)
Genes are placed on KEGG's reference pathway by orthology. The organism may not use every step.
Only part of this genome's gene assignments is listed here.

Reactions
- di-trans,poly-cis-Undecaprenyl diphosphate => di-trans,poly-cis-Undecaprenyl phosphate. di-trans,poly-cis-Undecaprenyl diphosphate + H2O <=> di-trans,poly-cis-Undecaprenyl phosphate + Orthophosphate (R05627, EC 3.6.1.27). Catalysed by undecaprenyl-diphosphatase: FEZ18_04810; undecaprenyl-diphosphatase: FEZ18_11015.

Name of this pathway: Teichoic acid biosynthesis - Oceanihabitans sp. IOP_32
KEGG pathway oci00552
Class: Metabolism > Glycan biosynthesis and metabolism
